Murein Biosynthesis in Actinomadura rifamycini DSM 43936
Subsystem of EMBL GEMs Actinomadura rifamycini DSM 43936, a genome-scale metabolic model of Actinomadura rifamycini DSM 43936. It holds 10 reactions and 4 genes.
The model file names no subsystems; reactions are grouped by the subsystem or pathway that their identifiers have in BiGG, VMH, KEGG or MetaCyc, so a group may be only a fragment of its pathway.

1. Murein D,D-carboxypeptidase (murein5p3p) (periplasm) (MDDCP5pp), EC 3.4.16.4
   H2O + Two linked disacharide pentapeptide and tripeptide murein units (uncrosslinked, middle of chain) -> D-Alanine + Two linked disacharide tetrapeptide and tripeptide murein units (uncrosslinked, middle of chain)  (periplasm)
   Genes: WP_026403557.1

2. Murein polymerizing transglycosylase (MPTG)
   2 Undecaprenyl-diphospho-N-acetylmuramoyl-(N-acetylglucosamine)-L-ala-D-glu-meso-2,6-diaminopimeloyl-D-ala-D-ala [cytosol] -> 2 H+ [cytosol] + 2 Undecaprenyl diphosphate [cytosol] + Two linked disacharide pentapeptide murein units (uncrosslinked, middle of chain) [periplasm]
   Genes: WP_026405829.1 or WP_084550174.1

3. Murein crosslinking transpeptidase 1A:(A2pm->D-ala) (periplasm) (MCTP1App)
   Two linked disacharide pentapeptide murein units (uncrosslinked, middle of chain) -> D-Alanine + Two disacharide linked murein units, pentapeptide crosslinked tetrapeptide (A2pm->D-ala) (middle of chain)  (periplasm)
   Genes: WP_026404354.1

4. Murein D,D-carboxypeptidase (murein5px4p) (periplasm) (MDDCP1pp), EC 3.4.16.4
   H2O + Two disacharide linked murein units, pentapeptide crosslinked tetrapeptide (A2pm->D-ala) (middle of chain) -> D-Alanine + Two disacharide linked murein units, tetrapeptide corsslinked tetrapeptide (A2pm->D-ala) (middle of chain)  (periplasm)
   Genes: WP_026403557.1

5. Murein crosslinking transpeptidase 1B:(A2pm->A2pm) (periplasm) (MCTP1Bpp)
   Two linked disacharide pentapeptide murein units (uncrosslinked, middle of chain) -> D-Alanyl-D-alanine + Two disacharide linked murein units, pentapeptide corsslinked tripeptide (A2pm->A2pm) (middle of chain)  (periplasm)
   Genes: WP_026404354.1

6. Murein D,D-carboxypeptidase (murein5p5p) (periplasm) (MDDCP3pp), EC 3.4.16.4
   H2O + Two linked disacharide pentapeptide murein units (uncrosslinked, middle of chain) -> D-Alanine + Two linked disacharide pentapeptide and tetrapeptide murein units (uncrosslinked, middle of chain)  (periplasm)
   Genes: WP_026403557.1

7. Murein D,D-carboxypeptidase (murein5p4p) (periplasm) (MDDCP4pp), EC 3.4.16.4
   H2O + Two linked disacharide pentapeptide and tetrapeptide murein units (uncrosslinked, middle of chain) -> D-Alanine + Two linked disacharide tetrapeptide murein units (uncrosslinked, middle of chain)  (periplasm)
   Genes: WP_026403557.1

8. Murein polymerizing transglycosylase 2 (three linked units) (MPTG2)
   Undecaprenyl-diphospho-N-acetylmuramoyl-(N-acetylglucosamine)-L-ala-D-glu-meso-2,6-diaminopimeloyl-D-ala-D-ala [cytosol] + Two linked disacharide pentapeptide murein units (uncrosslinked, middle of chain) [periplasm] -> H+ [cytosol] + Undecaprenyl diphosphate [cytosol] + Three linked disacharide pentapeptide murein units (uncrosslinked, middle of chain) [periplasm]

9. Murein crosslinking transpeptidase 1A:(A2pm->D-ala) (periplasm) (MCTP2App)
   Three linked disacharide pentapeptide murein units (uncrosslinked, middle of chain) -> 2 D-Alanine + Three disacharide linked murein units (pentapeptide crosslinked tetrapeptide (A2pm->D-ala) tetrapeptide corsslinked tetrapeptide (A2pm->D-ala)) (middle of chain)  (periplasm)
   Genes: WP_026404354.1

10. Murein D,D-carboxypeptidase (murein5px4px4p) (periplasm) (MDDCP2pp), EC 3.4.16.4
   H2O + Three disacharide linked murein units (pentapeptide crosslinked tetrapeptide (A2pm->D-ala) tetrapeptide corsslinked tetrapeptide (A2pm->D-ala)) (middle of chain) -> D-Alanine + Three disacharide linked murein units (tetrapeptide crosslinked tetrapeptide (A2pm->D-ala) & tetrapeptide corsslinked tetrapeptide (A2pm->D-ala)) (middle of chain)  (periplasm)
   Genes: WP_026403557.1

Genes: WP_026404354.1, WP_026403557.1, WP_026405829.1, WP_084550174.1